Protein biosynthesis > translation initiation > Pre-Initiation Complex (PIC) module > eIF3 mRNA-to-PIC binding complex
Eucalyptus grandis, MapMan bin assignment (PLAZA 5.0)

Identifier: 17.4.1.3
Parent bin: Protein biosynthesis > translation initiation > Pre-Initiation Complex (PIC) module
Child terms with annotated genes: Protein biosynthesis > translation initiation > Pre-Initiation Complex (PIC) module > eIF3 mRNA-to-PIC binding complex > component eIF3a (1); Protein biosynthesis > translation initiation > Pre-Initiation Complex (PIC) module > eIF3 mRNA-to-PIC binding complex > component eIF3j (1); Protein biosynthesis > translation initiation > Pre-Initiation Complex (PIC) module > eIF3 mRNA-to-PIC binding complex > component eIF3k (2); Protein biosynthesis > translation initiation > Pre-Initiation Complex (PIC) module > eIF3 mRNA-to-PIC binding complex > component eIF3l (1); Protein biosynthesis > translation initiation > Pre-Initiation Complex (PIC) module > eIF3 mRNA-to-PIC binding complex > component eIF3m (1); Protein biosynthesis > translation initiation > Pre-Initiation Complex (PIC) module > eIF3 mRNA-to-PIC binding complex > component eIF3b (1); Protein biosynthesis > translation initiation > Pre-Initiation Complex (PIC) module > eIF3 mRNA-to-PIC binding complex > component eIF3c (2); Protein biosynthesis > translation initiation > Pre-Initiation Complex (PIC) module > eIF3 mRNA-to-PIC binding complex > component eIF3d (1); Protein biosynthesis > translation initiation > Pre-Initiation Complex (PIC) module > eIF3 mRNA-to-PIC binding complex > component eIF3e (1); Protein biosynthesis > translation initiation > Pre-Initiation Complex (PIC) module > eIF3 mRNA-to-PIC binding complex > component eIF3f (2); Protein biosynthesis > translation initiation > Pre-Initiation Complex (PIC) module > eIF3 mRNA-to-PIC binding complex > component eIF3g (3); Protein biosynthesis > translation initiation > Pre-Initiation Complex (PIC) module > eIF3 mRNA-to-PIC binding complex > component eIF3h (1); Protein biosynthesis > translation initiation > Pre-Initiation Complex (PIC) module > eIF3 mRNA-to-PIC binding complex > component eIF3i (1)

Protein biosynthesis > translation initiation > Pre-Initiation Complex (PIC) module > eIF3 mRNA-to-PIC binding complex > component eIF3a (1):
LOC104414647

Protein biosynthesis > translation initiation > Pre-Initiation Complex (PIC) module > eIF3 mRNA-to-PIC binding complex > component eIF3j (1):
- LOC104449752 (eukaryotic translation initiation factor 3 subunit J)

Protein biosynthesis > translation initiation > Pre-Initiation Complex (PIC) module > eIF3 mRNA-to-PIC binding complex > component eIF3k (2):
LOC104437960 Eucgr.L02230

Protein biosynthesis > translation initiation > Pre-Initiation Complex (PIC) module > eIF3 mRNA-to-PIC binding complex > component eIF3l (1):
LOC104437759

Protein biosynthesis > translation initiation > Pre-Initiation Complex (PIC) module > eIF3 mRNA-to-PIC binding complex > component eIF3m (1):
- LOC104419430 (eukaryotic translation initiation factor 3 subunit M)

Protein biosynthesis > translation initiation > Pre-Initiation Complex (PIC) module > eIF3 mRNA-to-PIC binding complex > component eIF3b (1):
- LOC104422645 (eukaryotic translation initiation factor 3 subunit B)

Protein biosynthesis > translation initiation > Pre-Initiation Complex (PIC) module > eIF3 mRNA-to-PIC binding complex > component eIF3c (2):
- Eucgr.L02825
- LOC104446361 (eukaryotic translation initiation factor 3 subunit C)

Protein biosynthesis > translation initiation > Pre-Initiation Complex (PIC) module > eIF3 mRNA-to-PIC binding complex > component eIF3d (1):
LOC104441007

Protein biosynthesis > translation initiation > Pre-Initiation Complex (PIC) module > eIF3 mRNA-to-PIC binding complex > component eIF3e (1):
LOC104444702

Protein biosynthesis > translation initiation > Pre-Initiation Complex (PIC) module > eIF3 mRNA-to-PIC binding complex > component eIF3f (2):
- Eucgr.B02106
- LOC104430376 (eukaryotic translation initiation factor 3 subunit F)

Protein biosynthesis > translation initiation > Pre-Initiation Complex (PIC) module > eIF3 mRNA-to-PIC binding complex > component eIF3g (3):
- Eucgr.G02983
- LOC104454335 (eukaryotic translation initiation factor 3 subunit G)
- Eucgr.G02978

Protein biosynthesis > translation initiation > Pre-Initiation Complex (PIC) module > eIF3 mRNA-to-PIC binding complex > component eIF3h (1):
- LOC104456306 (eukaryotic translation initiation factor 3 subunit H)

Protein biosynthesis > translation initiation > Pre-Initiation Complex (PIC) module > eIF3 mRNA-to-PIC binding complex > component eIF3i (1):
LOC104449700
